One subsystem of Gut microbiome atlas model msp_0869, a genome-scale metabolic model of unclassified Acidaminococcaceae (metagenomic species pangenome msp_0869): 11 reactions.
The model file names no subsystems; reactions are grouped by the subsystem or pathway that their identifiers have in BiGG, VMH, KEGG or MetaCyc, so a group may be only a fragment of its pathway.

1. N-Formyl-L-glutamate amidohydrolase, EC 3.5.1.68
   H2O + N-Formyl-L-glutamate <-> L-Glutamate + Formate  (cytosol)

2. 5-Formiminotetrahydrofolate:L-glutamate N-formiminotransferase, EC 2.1.2.5
   L-Glutamate + 5-Formiminotetrahydrofolate <-> Tetrahydrofolate + N-Formimino-L-glutamate  (cytosol)

3. 5-Amino-2-oxopentanoate:2-oxoglutarate aminotransferase, EC 2.6.1.9
   2-Oxoglutarate + L-histidinol-phosphate <-> L-Glutamate + imidazole acetol-phosphate  (cytosol)

4. 1-(5-Phospho-D-ribosyl)-ATP:pyrophosphate phosphoribosyl-transferase, EC 2.4.2.17
   ATP + PRPP -> PPi + Phosphoribosyl-ATP  (cytosol)

5. Phosphoribosyl-ATP pyrophosphohydrolase, EC 3.6.1.31
   H2O + Phosphoribosyl-ATP -> PPi + Phosphoribosyl-AMP  (cytosol)

6. 1-(5-phospho-D-ribosyl)-AMP 1,6-hydrolase, EC 3.5.4.19
   H2O + Phosphoribosyl-AMP <-> phosphoribosylformiminoaicar-phosphate  (cytosol)

7. N-(5'-Phospho-D-ribosylformimino)-5-amino-1-, EC 5.3.1.16
   phosphoribosylformiminoaicar-phosphate <-> phosphoribulosylformimino-AICAR-phosphate  (cytosol)

8. Imidazole-glycerol-3-phosphate synthase, EC 2.4.2.-, 4.1.3.-, 4.3.2.10
   L-Glutamine + phosphoribulosylformimino-AICAR-phosphate -> L-Glutamate + H+ + D-erythro-imidazol-glycerol-phosphate + AICAR  (cytosol)

9. D-erythro-1-(Imidazol-4-yl)glycerol 3-phosphate hydro-lyase, EC 4.2.1.19
   D-erythro-imidazol-glycerol-phosphate -> H2O + imidazole acetol-phosphate  (cytosol)

10. L-Histidinol-phosphate phosphohydrolase, EC 3.1.3.15
   H2O + L-histidinol-phosphate -> Phosphate + H+ + L-Histidinol  (cytosol)

11. Imidazole acetaldehyde:NAD+ oxidoreductase, EC 1.2.1.3
   H2O + NAD + Imidazole acetaldehyde -> NADH + 2 H+ + 4-Imidazoleacetate  (cytosol)

Subsystem: Histidine metabolism